MapMan bin: RNA biosynthesis > RNA polymerase II-dependent transcription > transcription initiation > TFIIa basal transcription factor heterodimer > large subunit
Species: Punica granatum
Database: MapMan bin assignment (PLAZA 5.0)
Identifier: 15.3.3.1.1
Parent bin: RNA biosynthesis > RNA polymerase II-dependent transcription > transcription initiation > TFIIa basal transcription factor heterodimer

Genes assigned to this bin (1):
- PGR102G0701
